Organism: Nycticryphes semicollaris. Proteins placed by automatic annotation (unreviewed entries).

Sub-pathway: L-serine from 3-phospho-D-glycerate
Step 1 of 3: phosphoglycerate dehydrogenase (EC 1.1.1.95). Genes: Phgdh (NYCSEM_R08183, A0A7L1I3U6)
  (2R)-3-phosphoglycerate + NAD(+) = 3-phosphooxypyruvate + NADH + H(+) [RHEA:12641]
Step 2 of 3: phosphoserine transaminase (EC 2.6.1.52). Genes: Psat1 (NYCSEM_R07420, A0A7L1HAZ1)
  O-phospho-L-serine + 2-oxoglutarate = 3-phosphooxypyruvate + L-glutamate [RHEA:14329]
Step 3 of 3: phosphoserine phosphatase (EC 3.1.3.3). Genes: Psph (NYCSEM_R09825, A0A7L1HYS7)
  O-phospho-D-serine + H2O = D-serine + phosphate [RHEA:24873]
  O-phospho-L-serine + H2O = L-serine + phosphate [RHEA:21208]

Pathway: L-serine biosynthesis (amino-acid biosynthesis) in Nycticryphes semicollaris.
